Carbohydrate-active enzymes of one genome, by CAZy family (locus or protein name [GenBank protein]).
Glycoside Hydrolases (GH) in 61 proteins; GlycosylTransferases (GT) in 49 proteins; Polysaccharide Lyases (PL) in 2 proteins; Carbohydrate Esterases (CE) in 7 proteins; Carbohydrate-Binding Modules (CBM) in 10 proteins

GH1 (3): NIBR502771_10840 [QDG62765.1]; NIBR502771_03545 [QDG61472.1]; NIBR502771_08230 [QDG62306.1]
GH3 (2): NIBR502771_11270 [QDG62845.1]; NIBR502771_01480 [QDG61108.1]
GH4 (1): NIBR502771_11225 [QDG62837.1]
GH13 (9): NIBR502771_10565 [QDG62716.1]; NIBR502771_01045 [QDG64484.1]; NIBR502771_11175 (TreY) [QDG62829.1]; NIBR502771_07035 [QDG62089.1]; NIBR502771_01080 (TreS) [QDG61042.1]; NIBR502771_03240 [QDG61417.1]; NIBR502771_01085 [QDG61043.1]; NIBR502771_02540 [QDG61298.1]; NIBR502771_04215 (TreS) [QDG61597.1]
GH15 (4): NIBR502771_15725 [QDG63641.1]; NIBR502771_06700 [QDG64564.1]; NIBR502771_16315 [QDG63734.1]; NIBR502771_08245 [QDG62309.1]
GH16 (3): NIBR502771_05525 [QDG61825.1]; NIBR502771_05500 [QDG61820.1]; NIBR502771_08310 [QDG62322.1]
GH25 (1): NIBR502771_12265 [QDG63025.1]
GH26 (3): NIBR502771_09780 [QDG64619.1]; NIBR502771_06870 [QDG62064.1]; NIBR502771_00385 [QDG60921.1]
GH32 (4): NIBR502771_15895 [QDG63668.1]; NIBR502771_15935 [QDG64716.1]; NIBR502771_10105 [QDG62633.1]; NIBR502771_01715 [QDG61148.1]
GH33 (2): NIBR502771_07795 [QDG62225.1]; NIBR502771_07790 [QDG62224.1]
GH36 (1): NIBR502771_08490 [QDG62355.1]
GH38 (1): NIBR502771_00745 [QDG60986.1]
GH42 (1): NIBR502771_08730 [QDG62397.1]
GH43 (2): NIBR502771_03510 [QDG64519.1]; NIBR502771_03500 [QDG61464.1]
GH51 (2): NIBR502771_03690 [QDG61501.1]; NIBR502771_08470 [QDG62351.1]
GH55 (1): NIBR502771_03635 [QDG61490.1]
GH65 (2): NIBR502771_12340 [QDG63038.1]; NIBR502771_03030 [QDG61377.1]
GH68 (1): NIBR502771_02570 [QDG61304.1]
GH76 (1): NIBR502771_01710 [QDG61147.1]
GH77 (1): NIBR502771_03245 (MalQ) [QDG64515.1]
GH78 (2): NIBR502771_03515 [QDG61466.1]; NIBR502771_08735 [QDG62398.1]
GH176 (1): NIBR502771_01860 [QDG61175.1]
GH184 (2): NIBR502771_16950 [QDG63831.1]; NIBR502771_11610 [QDG64649.1]
GHnc (4): NIBR502771_19420 [QDG64264.1]; NIBR502771_09880 [QDG64623.1]; NIBR502771_15635 [QDG63627.1]; NIBR502771_01410 [QDG61098.1]
GHnc+CBM50 (1): NIBR502771_00305 [QDG60907.1]
GT1 (1): NIBR502771_10310 [QDG62671.1]
GT2 (16): NIBR502771_05480 [QDG64549.1]; NIBR502771_09725 [QDG64618.1]; NIBR502771_05490 [QDG64550.1]; NIBR502771_12225 [QDG63017.1]; NIBR502771_12235 [QDG63019.1]; NIBR502771_14810 [QDG63469.1]; NIBR502771_12245 [QDG63021.1]; NIBR502771_12230 [QDG63018.1]; NIBR502771_12590 [QDG63082.1]; NIBR502771_12185 [QDG63010.1]; NIBR502771_09635 [QDG62557.1]; NIBR502771_07505 [QDG62173.1]; NIBR502771_09630 [QDG62556.1]; NIBR502771_05425 [QDG61808.1]; NIBR502771_05485 [QDG61818.1]; NIBR502771_05205 [QDG61767.1]
GT4 (9): NIBR502771_14505 [QDG63412.1]; NIBR502771_20010 [QDG64794.1]; NIBR502771_18810 [QDG64151.1]; NIBR502771_11220 (MshA) [QDG62836.1]; NIBR502771_15055 (GlgA) [QDG63515.1]; NIBR502771_01435 (fragment) [QDG64489.1]; NIBR502771_01865 [QDG61176.1]; NIBR502771_02835 [QDG61345.1]; NIBR502771_05400 [QDG61803.1]
GT9 (3): NIBR502771_14995 [QDG63504.1]; NIBR502771_14990 [QDG63503.1]; NIBR502771_02845 [QDG61347.1]
GT20 (1): NIBR502771_01020 [QDG61034.1]
GT26 (1): NIBR502771_12585 [QDG63081.1]
GT26+GT2+GT2 (1): NIBR502771_05395 [QDG61802.1]
GT28 (1): NIBR502771_17680 (MurG) [QDG63961.1]
GT35 (1): NIBR502771_01090 [QDG61044.1]
GT39 (1): NIBR502771_19455 [QDG64271.1]
GT51 (4): NIBR502771_09820 [QDG62588.1]; NIBR502771_16275 [QDG64726.1]; NIBR502771_08115 [QDG62286.1]; NIBR502771_08430 [QDG62344.1]
GT119 (3): NIBR502771_09925 (FtsW) [QDG62603.1]; NIBR502771_17685 (FtsW) [QDG63962.1]; NIBR502771_05145 [QDG61755.1]
GTnc (6): NIBR502771_19510 [QDG64279.1]; NIBR502771_02895 [QDG64508.1]; NIBR502771_04275 [QDG61608.1]; NIBR502771_02840 [QDG61346.1]; NIBR502771_05520 [QDG61824.1]; NIBR502771_09605 [QDG62551.1]
PL9 (1): NIBR502771_06980 [QDG64572.1]
PL26 (1): NIBR502771_07665 [QDG62200.1]
CE4 (3): NIBR502771_06550 [QDG64562.1]; NIBR502771_17855 [QDG63991.1]; NIBR502771_14085 [QDG63334.1]
CE7 (1): NIBR502771_08820 [QDG62415.1]
CE9 (1): NIBR502771_07695 [QDG62206.1]
CE12 (1): NIBR502771_08780 [QDG62407.1]
CE14 (1): NIBR502771_19625 (McA) [QDG64300.1]
CBM48+GH13 (4): NIBR502771_11180 (TreZ) [QDG62830.1]; NIBR502771_11170 (GlgX) [QDG62828.1]; NIBR502771_01105 (GlgX) [QDG61047.1]; NIBR502771_01075 [QDG61041.1]
CBM50 (3): NIBR502771_10385 [QDG62684.1]; NIBR502771_14130 [QDG63342.1]; NIBR502771_18320 [QDG64071.1]
CBM50+CBM50+CBM50+GH23 (1): NIBR502771_17755 [QDG63974.1]
CBM67+GH78 (1): NIBR502771_03475 [QDG61459.1]

Name of this entry: Pseudarthrobacter sp. NIBRBAC000502771.